Methylglyoxal Metabolism in Flavobacterium psychrophilum JIP02 86
Subsystem of EMBL GEMs Flavobacterium psychrophilum JIP02 86, a genome-scale metabolic model of Flavobacterium psychrophilum JIP02 86. It holds 3 reactions and 2 genes.
The model file names no subsystems; reactions are grouped by the subsystem or pathway that their identifiers have in BiGG, VMH, KEGG or MetaCyc, so a group may be only a fragment of its pathway.

1. Hydroxyacylglutathione hydrolase (GLYOX), EC 3.1.2.6
   H2O + (R)-S-Lactoylglutathione → Reduced glutathione + H+ + D-Lactate  (cytosol)
   Genes: YP_001296686.1

2. Methylglyoxal synthase (MGSA), EC 4.2.3.3
   Dihydroxyacetone phosphate → Methylglyoxal + Phosphate  (cytosol)
   Genes: none (spontaneous)

3. Aldose reductase (methylglyoxal) (ALR2), EC 1.1.1.-
   H+ + Methylglyoxal + Nicotinamide adenine dinucleotide phosphate - reduced → Acetol + Nicotinamide adenine dinucleotide phosphate  (cytosol)
   Genes: YP_001295000.1

Genes: YP_001295000.1, YP_001296686.1